Organism: Papaver somniferum

Inferred computationally, by protein orthology, from the curated rice pathway; names of forms and residue numbers follow that pathway's proteins.

Steps in order:

Step 1: Branched-chain amino acid aminotransferase
Equation: 2OG + L-Val → KIV + L-Glu
Compartment: cytosol
Catalysed by: Homologues of cytokinin-O-glucosyltransferase 2 (LOC_OS04G25800.1), branched-chain-amino-acid:2-oxoglutarate transaminase activity (EC 2.6.1.42)
Where:
  2OG = 2-oxoglutarate(2-)
  L-Val = L-valine zwitterion
  KIV = 3-methyl-2-oxobutanoate
  L-Glu = L-glutamate(1-)
  Homologues of cytokinin-O-glucosyltransferase 2 (LOC_OS04G25800.1) = any of LOC113356601, LOC113283407
Follows, from another pathway: dihydroxy-acid dehydratase
Followed by: step 2

Step 2: 3-methyl-2-oxobutanoate hydroxymethyltransferase
Equation: 5,10-methylene-THF + KIV + H2O → 2-dehydropantoate + THF
Compartment: cytosol
Catalysed by: Homologues of 3-methyl-2-oxobutanoate hydroxymethyltransferase (LOC_OS01G12560.1), 3-methyl-2-oxobutanoate hydroxymethyltransferase activity (EC 2.1.2.11)
Where:
  5,10-methylene-THF = (6R)-5,10-methylenetetrahydrofolic acid
  2-dehydropantoate = 2-dehydropantoic acid
  THF = (6S)-5,6,7,8-tetrahydrofolate(2-)
  Homologues of 3-methyl-2-oxobutanoate hydroxymethyltransferase (LOC_OS01G12560.1) = any of LOC113358384, LOC113299226

Members (4): LOC113283407, LOC113299226, LOC113356601, LOC113358384

Pathway: Pantothenate biosynthesis II
Plant Reactome R-PSO-1119544; GO: pantothenate biosynthetic process (GO:0015940)

Part of: Cofactor biosyntheses